Organism: Pseudomonas poae. Proteins placed by automatic annotation (unreviewed entries).

Member: aldose 1-epimerase (EC 5.1.3.3). Genes: CQZ99_04865 (A0A2S9EXJ0)
  alpha-D-glucose = beta-D-glucose [RHEA:10264]

Pathway: hexose metabolism (carbohydrate metabolism) in Pseudomonas poae.
